Organism: Actinophytocola algeriensis. Proteins placed by automatic annotation (unreviewed entries).

Other members. Genes: efp (FHR82_005259, A0A7W7Q8I9)

Pathway: polypeptide chain elongation (protein biosynthesis) in Actinophytocola algeriensis.
